Organism: Solanum lycopersicum
Source: MapMan bin assignment (PLAZA 5.0)

Genes assigned to this bin (2):
- LOC101264481 (uncharacterized LOC101264481)
- Solyc03g006520.3

MapMan bin: RNA processing > pre-mRNA splicing > U2-type-intron-specific major spliceosome > U2 small nuclear ribonucleoprotein particle (snRNP) > splicing factor 3B complex > component SF3B2
Identifier: 16.2.1.2.4.2
Parent bin: RNA processing > pre-mRNA splicing > U2-type-intron-specific major spliceosome > U2 small nuclear ribonucleoprotein particle (snRNP) > splicing factor 3B complex
